Organism: Aquabacterium soli. Proteins placed by automatic annotation (unreviewed entries).

Sub-pathway: isopentenyl diphosphate from 1-deoxy-D-xylulose 5-phosphate
Step 1 of 6: 1-deoxy-D-xylulose-5-phosphate reductoisomerase (EC 1.1.1.267). Genes: dxr (EIP75_15270, A0A3R8U2X9)
  2-C-methyl-D-erythritol 4-phosphate + NADP(+) = 1-deoxy-D-xylulose 5-phosphate + NADPH + H(+) [RHEA:13717]
Step 2 of 6: 2-C-methyl-D-erythritol 4-phosphate cytidylyltransferase (EC 2.7.7.60). Genes: ispD (EIP75_11555, A0A426VAQ5)
  2-C-methyl-D-erythritol 4-phosphate + CTP + H(+) = 4-CDP-2-C-methyl-D-erythritol + diphosphate [RHEA:13429]
Step 3 of 6: 4-(cytidine 5'-diphospho)-2-C-methyl-D-erythritol kinase (EC 2.7.1.148). Genes: ispE (EIP75_22575, A0A3R8S5H7)
  4-CDP-2-C-methyl-D-erythritol + ATP = 4-CDP-2-C-methyl-D-erythritol 2-phosphate + ADP + H(+) [RHEA:18437]
Step 4 of 6: 2-C-methyl-D-erythritol 2,4-cyclodiphosphate synthase (EC 4.6.1.12). Genes: ispF (EIP75_11575, A0A426VB34)
  4-CDP-2-C-methyl-D-erythritol 2-phosphate = 2-C-methyl-D-erythritol 2,4-cyclic diphosphate + CMP [RHEA:23864]
Step 5 of 6: (E)-4-hydroxy-3-methylbut-2-enyl-diphosphate synthase (flavodoxin) (EC 1.17.7.3). Genes: ispG (EIP75_12560, A0A3R8TT24)
  (2E)-4-hydroxy-3-methylbut-2-enyl diphosphate + oxidized [flavodoxin] + H2O + 2 H(+) = 2-C-methyl-D-erythritol 2,4-cyclic diphosphate + reduced [flavodoxin] [RHEA:43604]
Step 6 of 6: 4-hydroxy-3-methylbut-2-enyl diphosphate reductase (EC 1.17.7.4). Genes: ispH (EIP75_02100, A0A3R8SB06)
  dimethylallyl diphosphate + 2 oxidized [2Fe-2S]-[ferredoxin] + H2O = (2E)-4-hydroxy-3-methylbut-2-enyl diphosphate + 2 reduced [2Fe-2S]-[ferredoxin] + 2 H(+) [RHEA:24825]
  isopentenyl diphosphate + 2 oxidized [2Fe-2S]-[ferredoxin] + H2O = (2E)-4-hydroxy-3-methylbut-2-enyl diphosphate + 2 reduced [2Fe-2S]-[ferredoxin] + 2 H(+) [RHEA:24488]

Pathway: isopentenyl diphosphate biosynthesis via DXP pathway (isoprenoid biosynthesis) in Aquabacterium soli.
